Protein biosynthesis > ribosome biogenesis > large ribosomal subunit (LSU) > LSU processome > pre-60S ribosomal subunit nuclear assembly > assembly factor (RID3)
Ananas comosus, MapMan bin assignment (PLAZA 5.0)

Identifier: 17.1.2.2.1.13
Parent bin: Protein biosynthesis > ribosome biogenesis > large ribosomal subunit (LSU) > LSU processome > pre-60S ribosomal subunit nuclear assembly

Genes assigned to this bin (3):
- Aco013543
- LOC109725615 (protein ROOT INITIATION DEFECTIVE 3-like)
- Aco006466
